L-histidine biosynthesis in Fusarium anthophilum

Class: Amino-acid biosynthesis. Proteins placed by automatic annotation (unreviewed entries).

Sub-pathway: L-histidine from 5-phospho-alpha-D-ribose 1-diphosphate
Step 1 of 9: ATP phosphoribosyltransferase (EC 2.4.2.17). Genes: FANTH_4321 (A0A8H4ZPZ8)
  1-(5-phospho-beta-D-ribosyl)-ATP + diphosphate = 5-phospho-alpha-D-ribose 1-diphosphate + ATP [RHEA:18473]
Step 3 of 9: phosphoribosyl-AMP cyclohydrolase (EC 3.5.4.19); phosphoribosyl-ATP diphosphatase (EC 3.6.1.31); histidinol dehydrogenase (EC 1.1.1.23). Genes: FANTH_93 (A0A8H5ECI1)
  1-(5-phospho-beta-D-ribosyl)-5'-AMP + H2O = 1-(5-phospho-beta-D-ribosyl)-5-[(5-phospho-beta-D-ribosylamino)methylideneamino]imidazole-4-carboxamide [RHEA:20049]
  1-(5-phospho-beta-D-ribosyl)-ATP + H2O = 1-(5-phospho-beta-D-ribosyl)-5'-AMP + diphosphate + H(+) [RHEA:22828]
  L-histidinol + 2 NAD(+) + H2O = L-histidine + 2 NADH + 3 H(+) [RHEA:20641]
Step 4 of 9: 1-(5-phosphoribosyl)-5-[(5-phosphoribosylamino)methylideneamino]imidazole-4-carboxamide isomerase (EC 5.3.1.16). Genes: FANTH_3002 (A0A8H4ZSF8)
  1-(5-phospho-beta-D-ribosyl)-5-[(5-phospho-beta-D-ribosylamino)methylideneamino]imidazole-4-carboxamide = 5-[(5-phospho-1-deoxy-D-ribulos-1-ylimino)methylamino]-1-(5-phospho-beta-D-ribosyl)imidazole-4-carboxamide [RHEA:15469]
Step 5 of 9: imidazole glycerol-phosphate synthase (EC 4.3.2.10); glutaminase (EC 3.5.1.2). Genes: FANTH_11128 (A0A8H5DV47)
  5-[(5-phospho-1-deoxy-D-ribulos-1-ylimino)methylamino]-1-(5-phospho-beta-D-ribosyl)imidazole-4-carboxamide + L-glutamine = D-erythro-1-(imidazol-4-yl)glycerol 3-phosphate + 5-amino-1-(5-phospho-beta-D-ribosyl)imidazole-4-carboxamide + L-glutamate + H(+) [RHEA:24793]
  L-glutamine + H2O = L-glutamate + NH4(+) [RHEA:15889]
Step 6 of 9: imidazoleglycerol-phosphate dehydratase (EC 4.2.1.19). Genes: FANTH_6150 (A0A8H4ZJU2)
  D-erythro-1-(imidazol-4-yl)glycerol 3-phosphate = 3-(imidazol-4-yl)-2-oxopropyl phosphate + H2O [RHEA:11040]
Step 8 of 9: histidinol-phosphatase (EC 3.1.3.15). Genes: FANTH_6697 (A0A8H4ZIU6)
  L-histidinol phosphate + H2O = L-histidinol + phosphate [RHEA:14465]
Step 9 of 9: histidinol dehydrogenase (EC 1.1.1.23). Genes: FANTH_2958 (A0A8H5E9G1)
  L-histidinol + 2 NAD(+) + H2O = L-histidine + 2 NADH + 3 H(+) [RHEA:20641]
